Organism: Clostridium bovifaecis. Proteins placed by automatic annotation (unreviewed entries).

Member: pyridoxal 5'-phosphate synthase (glutamine hydrolyzing) (EC 4.3.3.6). Genes: pdxS (GOM49_14840, A0A6I6EV15)
  aldehydo-D-ribose 5-phosphate + D-glyceraldehyde 3-phosphate + L-glutamine = pyridoxal 5'-phosphate + L-glutamate + phosphate + 3 H2O + H(+) [RHEA:31507]
Member: pyridoxal 5'-phosphate synthase (glutamine hydrolyzing) (EC 4.3.3.6); glutaminase (EC 3.5.1.2). Genes: pdxT (GOM49_14835, A0A6I6ER31)
  aldehydo-D-ribose 5-phosphate + D-glyceraldehyde 3-phosphate + L-glutamine = pyridoxal 5'-phosphate + L-glutamate + phosphate + 3 H2O + H(+) [RHEA:31507]
  L-glutamine + H2O = L-glutamate + NH4(+) [RHEA:15889]

Pathway: pyridoxal 5'-phosphate biosynthesis (cofactor biosynthesis) in Clostridium bovifaecis.
